MapMan bin: Amino acid metabolism > biosynthesis > aspartate family > aspartate-derived amino acids > lysine > hydroxy-tetrahydrodihydrodipicolinate reductase
Species: Brassica napus
Database: MapMan bin assignment (PLAZA 5.0)
Identifier: 4.1.2.2.3.2
Parent bin: Amino acid metabolism > biosynthesis > aspartate family > aspartate-derived amino acids > lysine

Genes assigned to this bin (4):
- A03p24640
- A04p33160
- C03p29380
- C04p70860
